Cholesterol metabolism in Lachnospiraceae nov ERR1022343
Subsystem of AGORA2 Lachnospiraceae nov ERR1022343, a genome-scale metabolic model of Lachnospiraceae nov ERR1022343, version 2.01. It holds 4 reactions and 3 genes.
Reactions are grouped by the subsystem they have in other AGORA2 strains.

1. Dimethylallyltranstransferase, EC 2.5.1.1
   Dimethylallyl diphosphate + Isopentenyl diphosphate -> Geranyl diphosphate + Diphosphate  (cytoplasm)
   Genes: ERR1022343.contigs.RAST.CDS.1902 and unknown genes

2. Geranyltranstransferase, EC 2.5.1.10
   Geranyl diphosphate + Isopentenyl diphosphate -> Farnesyl diphosphate + Diphosphate  (cytoplasm)
   Genes: ERR1022343.contigs.RAST.CDS.1902 and unknown genes

3. Farnesyltranstransferase, EC 2.5.1.29
   Farnesyl diphosphate + Isopentenyl diphosphate -> 2-trans,6-trans,10-trans-geranylgeranyl diphosphate(3-) + Diphosphate  (cytoplasm)
   Genes: ERR1022343.contigs.RAST.CDS.3148

4. Farnesyltranstransferase (Trans, Trans, Cis-Geranylgeranyl Diphosphate-Generating), EC 2.5.1.-
   Farnesyl diphosphate + Isopentenyl diphosphate -> Diphosphate + trans,trans,cis-Geranylgeranyl diphosphate  (cytoplasm)
   Genes: ERR1022343.contigs.RAST.CDS.3061